Organism: Helianthus annuus
Source: MapMan bin assignment (PLAZA 5.0)

Genes assigned to this bin (1):
- HanXRQChr16g0512201

MapMan bin: RNA processing > RNA surveillance > exosome complex > associated co-factor activities > SUPERKILLER (SKI) regulation complex > component SKI3
Identifier: 16.4.1.2.6.2
Parent bin: RNA processing > RNA surveillance > exosome complex > associated co-factor activities > SUPERKILLER (SKI) regulation complex
